Galium boreale (part 6 of 7)

GT106+GH27 (1): DAGABO2EN2_LOCUS6881 [CAN8672422.1]
GT116 (41): DAGABO2EN2_LOCUS43347 [CAN8781185.1]; DAGABO2EN1_LOCUS35397 [CAN8783108.1]; DAGABO2EN1_LOCUS8045 (fragment) [CAN8712816.1]; DAGABO2EN1_LOCUS9497 (fragment) [CAN8718718.1]; DAGABO2EN2_LOCUS10191 [CAN8682645.1]; DAGABO2EN2_LOCUS38085 [CAN8770334.1]; DAGABO2EN2_LOCUS9539 [CAN8680790.1]; DAGABO2EN2_LOCUS47090 [CAN8787717.1]; DAGABO2EN2_LOCUS35430 [CAN8764547.1]; DAGABO2EN1_LOCUS36379 [CAN8784840.1]; DAGABO2EN2_LOCUS46513 [CAN8787025.1]; DAGABO2EN2_LOCUS9437 [CAN8680586.1]; DAGABO2EN2_LOCUS13026 [CAN8694389.1]; DAGABO2EN2_LOCUS49587 [CAN8792810.1]; DAGABO2EN1_LOCUS9418 [CAN8718529.1]; DAGABO2EN2_LOCUS13787 (fragment) [CAN8697273.1]; DAGABO2EN2_LOCUS39088 [CAN8771652.1]; DAGABO2EN1_LOCUS48586 [CAN8808709.1]; DAGABO2EN1_LOCUS13626 (fragment) [CAN8733215.1]; DAGABO2EN1_LOCUS10147 (fragment) [CAN8720436.1]; DAGABO2EN1_LOCUS33805 (fragment) [CAN8779607.1]; DAGABO2EN1_LOCUS56119 (fragment) [CAN8820405.1]; DAGABO2EN1_LOCUS49142 [CAN8809816.1]; DAGABO2EN1_LOCUS29976 (fragment) [CAN8772353.1]; DAGABO2EN2_LOCUS30780 [CAN8755103.1]; DAGABO2EN1_LOCUS13004 [CAN8732089.1]; DAGABO2EN1_LOCUS33385 [CAN8779072.1]; DAGABO2EN2_LOCUS33366 [CAN8760219.1]; DAGABO2EN1_LOCUS37967 [CAN8788274.1]; DAGABO2EN1_LOCUS9329 [CAN8718262.1]; DAGABO2EN2_LOCUS13124 [CAN8694682.1]; DAGABO2EN1_LOCUS46130 [CAN8803939.1]; DAGABO2EN1_LOCUS9520 [CAN8718764.1]; DAGABO2EN1_LOCUS30567 [CAN8773535.1]; DAGABO2EN1_LOCUS38915 [CAN8789885.1]; DAGABO2EN1_LOCUS41977 [CAN8795440.1]; DAGABO2EN1_LOCUS29977 (fragment) [CAN8772355.1]; DAGABO2EN2_LOCUS42398 [CAN8778371.1]; DAGABO2EN2_LOCUS36930 [CAN8767308.1]; DAGABO2EN2_LOCUS49072 [CAN8791784.1]; DAGABO2EN1_LOCUS46685 [CAN8805049.1]
GTnc (17): DAGABO2EN2_LOCUS26008 [CAN8740671.1]; DAGABO2EN2_LOCUS7058 [CAN8672953.1]; DAGABO2EN1_LOCUS37621 [CAN8787582.1]; DAGABO2EN2_LOCUS58556 [CAN8811459.1]; DAGABO2EN2_LOCUS4909 [CAN8668595.1]; DAGABO2EN2_LOCUS37733 [CAN8769916.1]; DAGABO2EN1_LOCUS7112 [CAN8709275.1]; DAGABO2EN1_LOCUS35042 [CAN8782398.1]; DAGABO2EN2_LOCUS12270 [CAN8690327.1]; DAGABO2EN2_LOCUS29043 [CAN8750114.1]; DAGABO2EN1_LOCUS29147 [CAN8769731.1]; DAGABO2EN1_LOCUS60596 [CAN8824882.1]; DAGABO2EN2_LOCUS61231 [CAN8816923.1]; DAGABO2EN1_LOCUS57909 [CAN8822195.1]; DAGABO2EN1_LOCUS26019 [CAN8763980.1]; DAGABO2EN2_LOCUS35068 [CAN8764185.1]; DAGABO2EN1_LOCUS4915 [CAN8700725.1]
PL1 (87): DAGABO2EN2_LOCUS54251 [CAN8802700.1]; DAGABO2EN2_LOCUS55818 [CAN8805834.1]; DAGABO2EN1_LOCUS12195 [CAN8728038.1]; DAGABO2EN2_LOCUS34406 [CAN8762298.1]; DAGABO2EN1_LOCUS31055 (fragment) [CAN8774280.1]; DAGABO2EN2_LOCUS39650 [CAN8772776.1]; DAGABO2EN1_LOCUS57881 [CAN8822167.1]; DAGABO2EN2_LOCUS43135 [CAN8780761.1]; DAGABO2EN2_LOCUS14956 [CAN8700979.1]; DAGABO2EN2_LOCUS61203 [CAN8816891.1]; DAGABO2EN2_LOCUS50800 [CAN8796177.1]; DAGABO2EN2_LOCUS42620 [CAN8778815.1]; DAGABO2EN1_LOCUS54493 [CAN8818779.1]; DAGABO2EN1_LOCUS16204 [CAN8741568.1]; DAGABO2EN2_LOCUS55095 [CAN8804388.1]; DAGABO2EN1_LOCUS15683 [CAN8738571.1]; DAGABO2EN2_LOCUS11375 [CAN8686896.1]; DAGABO2EN1_LOCUS14797 [CAN8735915.1]; DAGABO2EN2_LOCUS6863 [CAN8672368.1]; DAGABO2EN1_LOCUS19898 [CAN8751972.1]; DAGABO2EN1_LOCUS12194 [CAN8728034.1]; DAGABO2EN2_LOCUS20056 [CAN8722227.1]; DAGABO2EN1_LOCUS6917 [CAN8708493.1]; DAGABO2EN2_LOCUS13032 (fragment) [CAN8694407.1]; DAGABO2EN2_LOCUS51485 [CAN8796862.1]; DAGABO2EN2_LOCUS52317 [CAN8798504.1]; DAGABO2EN1_LOCUS31538 [CAN8774763.1]; DAGABO2EN1_LOCUS42185 [CAN8795648.1]; DAGABO2EN1_LOCUS15684 [CAN8738574.1]; DAGABO2EN2_LOCUS16380 [CAN8707388.1]; DAGABO2EN2_LOCUS53669 [CAN8801693.1]; DAGABO2EN1_LOCUS53684 [CAN8817970.1]; DAGABO2EN2_LOCUS15835 [CAN8704052.1]; DAGABO2EN1_LOCUS52432 [CAN8816256.1]; DAGABO2EN1_LOCUS7173 [CAN8709519.1]; DAGABO2EN1_LOCUS36906 [CAN8785367.1]; DAGABO2EN2_LOCUS3300 [CAN8664800.1]; DAGABO2EN1_LOCUS4976 [CAN8700908.1]; DAGABO2EN1_LOCUS11317 (fragment) [CAN8725123.1]; DAGABO2EN1_LOCUS11041 [CAN8724016.1]; DAGABO2EN2_LOCUS33820 (fragment) [CAN8761126.1]; DAGABO2EN2_LOCUS4715 [CAN8668401.1]; DAGABO2EN1_LOCUS34674 (fragment) [CAN8780734.1]; DAGABO2EN1_LOCUS4710 [CAN8700110.1]; DAGABO2EN1_LOCUS9427 (fragment) [CAN8718556.1]; DAGABO2EN2_LOCUS58523 (fragment) [CAN8811393.1]; DAGABO2EN2_LOCUS9447 (fragment) [CAN8680606.1]; DAGABO2EN2_LOCUS30319 (fragment) [CAN8754181.1]; DAGABO2EN2_LOCUS52890 [CAN8799643.1]; DAGABO2EN2_LOCUS29780 [CAN8753103.1]; DAGABO2EN1_LOCUS50976 [CAN8813340.1]; DAGABO2EN1_LOCUS57237 [CAN8821523.1]; DAGABO2EN2_LOCUS16523 [CAN8707876.1]; DAGABO2EN2_LOCUS60567 [CAN8815619.1]; DAGABO2EN1_LOCUS19758 [CAN8751587.1]; DAGABO2EN1_LOCUS3244 [CAN8693898.1]; DAGABO2EN2_LOCUS29479 [CAN8752501.1]; DAGABO2EN2_LOCUS4969 [CAN8668655.1]; DAGABO2EN2_LOCUS12259 [CAN8690294.1]; DAGABO2EN2_LOCUS12249 [CAN8690264.1]; DAGABO2EN1_LOCUS59946 [CAN8824232.1]; DAGABO2EN1_LOCUS55028 [CAN8819314.1]; DAGABO2EN1_LOCUS34379 [CAN8780181.1]; DAGABO2EN2_LOCUS30271 (fragment) [CAN8754085.1]; DAGABO2EN2_LOCUS37007 [CAN8767462.1]; DAGABO2EN2_LOCUS15834 [CAN8704049.1]; DAGABO2EN1_LOCUS15685 [CAN8738577.1]; DAGABO2EN1_LOCUS14511 [CAN8735058.1]; DAGABO2EN2_LOCUS14678 [CAN8700145.1]; DAGABO2EN2_LOCUS11083 [CAN8685725.1]; DAGABO2EN1_LOCUS31056 (fragment) [CAN8774281.1]; DAGABO2EN1_LOCUS16345 [CAN8741850.1]; DAGABO2EN2_LOCUS1007 [CAN8660398.1]; DAGABO2EN1_LOCUS1105 [CAN8685068.1]; DAGABO2EN2_LOCUS7101 [CAN8673082.1]; DAGABO2EN1_LOCUS31067 [CAN8774292.1]; DAGABO2EN1_LOCUS44802 [CAN8801014.1]; DAGABO2EN1_LOCUS31057 (fragment) [CAN8774282.1]; DAGABO2EN1_LOCUS9338 (fragment) [CAN8718289.1]; DAGABO2EN1_LOCUS50317 [CAN8812022.1]; DAGABO2EN2_LOCUS33874 [CAN8761234.1]; DAGABO2EN2_LOCUS33864 (fragment) [CAN8761214.1]; DAGABO2EN2_LOCUS57907 [CAN8810158.1]; DAGABO2EN1_LOCUS60575 [CAN8824861.1]; DAGABO2EN1_LOCUS53014 [CAN8817300.1]; DAGABO2EN1_LOCUS51845 [CAN8815076.1]; DAGABO2EN2_LOCUS19922 [CAN8721692.1]
PL4 (19): DAGABO2EN1_LOCUS12166 (fragment) [CAN8727921.1]; DAGABO2EN1_LOCUS15658 [CAN8738495.1]; DAGABO2EN1_LOCUS2457 (fragment) [CAN8691353.1]; DAGABO2EN1_LOCUS58831 [CAN8823117.1]; DAGABO2EN1_LOCUS56145 (fragment) [CAN8820431.1]; DAGABO2EN2_LOCUS56837 [CAN8808015.1]; DAGABO2EN1_LOCUS58828 [CAN8823114.1]; DAGABO2EN1_LOCUS232 (fragment) [CAN8682197.1]; DAGABO2EN1_LOCUS233 (fragment) [CAN8682200.1]; DAGABO2EN2_LOCUS59452 [CAN8813393.1]; DAGABO2EN2_LOCUS152 (fragment) [CAN8659543.1]; DAGABO2EN2_LOCUS56835 [CAN8808011.1]; DAGABO2EN1_LOCUS38374 [CAN8789088.1]; DAGABO2EN1_LOCUS35795 [CAN8783904.1]; DAGABO2EN2_LOCUS15807 [CAN8703969.1]; DAGABO2EN2_LOCUS12218 [CAN8690171.1]; DAGABO2EN2_LOCUS2463 (fragment) [CAN8663126.1]; DAGABO2EN2_LOCUS35838 [CAN8765124.1]; DAGABO2EN2_LOCUS38483 [CAN8770732.1]
PL4+PL4 (4): DAGABO2EN2_LOCUS35839 [CAN8765126.1]; DAGABO2EN1_LOCUS35796 [CAN8783906.1]; DAGABO2EN2_LOCUS38484 (fragment) [CAN8770733.1]; DAGABO2EN1_LOCUS38375 [CAN8789090.1]
PL4+PL4+PL4 (1): DAGABO2EN2_LOCUS59450 (fragment) [CAN8813389.1]
CE6 (2): DAGABO2EN2_LOCUS26615 [CAN8744184.1]; DAGABO2EN2_LOCUS3792 [CAN8665784.1]
CE8 (264): DAGABO2EN1_LOCUS19922 [CAN8752044.1]; DAGABO2EN1_LOCUS33879 (fragment) [CAN8779681.1]; DAGABO2EN1_LOCUS55391 [CAN8819677.1]; DAGABO2EN1_LOCUS2472 [CAN8691398.1]; DAGABO2EN2_LOCUS31934 [CAN8757411.1]; DAGABO2EN2_LOCUS6336 [CAN8670083.1]; DAGABO2EN2_LOCUS10653 (fragment) [CAN8684028.1]; DAGABO2EN2_LOCUS8152 [CAN8676236.1]; DAGABO2EN1_LOCUS53509 (fragment) [CAN8817795.1]; DAGABO2EN1_LOCUS8990 (fragment) [CAN8717159.1]; DAGABO2EN1_LOCUS55102 [CAN8819388.1]; DAGABO2EN2_LOCUS18665 (fragment) [CAN8715717.1]; DAGABO2EN1_LOCUS18444 [CAN8746652.1]; DAGABO2EN1_LOCUS23986 [CAN8760362.1]; DAGABO2EN1_LOCUS59679 [CAN8823965.1]; DAGABO2EN2_LOCUS32249 [CAN8758187.1]; DAGABO2EN2_LOCUS10035 (fragment) [CAN8682177.1]; DAGABO2EN2_LOCUS55380 (fragment) [CAN8804958.1]; DAGABO2EN1_LOCUS34914 [CAN8781214.1]; DAGABO2EN2_LOCUS27130 [CAN8745298.1]; DAGABO2EN1_LOCUS57315 [CAN8821601.1]; DAGABO2EN1_LOCUS27433 [CAN8767295.1]; DAGABO2EN2_LOCUS16549 [CAN8707980.1]; DAGABO2EN2_LOCUS29213 [CAN8751729.1]; DAGABO2EN2_LOCUS27124 [CAN8745286.1]; DAGABO2EN1_LOCUS27441 [CAN8767311.1]; DAGABO2EN2_LOCUS57973 [CAN8810288.1]; DAGABO2EN2_LOCUS30249 (fragment) [CAN8754041.1]; DAGABO2EN2_LOCUS11627 [CAN8687904.1]; DAGABO2EN1_LOCUS14079 (fragment) [CAN8734115.1]; DAGABO2EN1_LOCUS12644 [CAN8731335.1]; DAGABO2EN1_LOCUS32264 [CAN8776830.1]; DAGABO2EN1_LOCUS22026 (fragment) [CAN8756386.1]; DAGABO2EN1_LOCUS27204 [CAN8766837.1]; DAGABO2EN1_LOCUS32022 [CAN8775405.1]; DAGABO2EN1_LOCUS18414 [CAN8746562.1]; DAGABO2EN2_LOCUS15200 [CAN8701898.1]; DAGABO2EN1_LOCUS27208 [CAN8766845.1]; DAGABO2EN1_LOCUS8433 [CAN8714019.1]; DAGABO2EN2_LOCUS9113 [CAN8679938.1]; DAGABO2EN1_LOCUS18445 (fragment) [CAN8746655.1]; DAGABO2EN2_LOCUS23965 (fragment) [CAN8735353.1]; DAGABO2EN1_LOCUS8226 [CAN8713359.1]; DAGABO2EN1_LOCUS23981 (fragment) [CAN8760352.1]; DAGABO2EN1_LOCUS245 [CAN8682236.1]; DAGABO2EN1_LOCUS172 [CAN8682017.1]; DAGABO2EN2_LOCUS29291 [CAN8751962.1]; DAGABO2EN1_LOCUS32082 [CAN8775525.1]; DAGABO2EN1_LOCUS246 [CAN8682239.1]; DAGABO2EN2_LOCUS18571 [CAN8715436.1]; DAGABO2EN2_LOCUS1091 [CAN8660482.1]; DAGABO2EN1_LOCUS18420 (fragment) [CAN8746580.1]; DAGABO2EN2_LOCUS18600 [CAN8715523.1]; DAGABO2EN1_LOCUS51837 (fragment) [CAN8815060.1]; DAGABO2EN2_LOCUS50566 [CAN8795878.1]; DAGABO2EN2_LOCUS55375 (fragment) [CAN8804948.1]; DAGABO2EN1_LOCUS27443 [CAN8767315.1]; DAGABO2EN1_LOCUS32166 [CAN8776634.1]; DAGABO2EN1_LOCUS44783 [CAN8800995.1]; DAGABO2EN1_LOCUS29461 [CAN8771323.1]; DAGABO2EN2_LOCUS18568 (fragment) [CAN8715427.1]; DAGABO2EN1_LOCUS27442 [CAN8767313.1]; DAGABO2EN1_LOCUS23997 [CAN8760384.1]; DAGABO2EN1_LOCUS45331 [CAN8802341.1]; DAGABO2EN2_LOCUS34979 [CAN8763443.1]; DAGABO2EN1_LOCUS16372 [CAN8741904.1]; DAGABO2EN2_LOCUS32049 (fragment) [CAN8757641.1]; DAGABO2EN2_LOCUS56371 [CAN8807083.1]; DAGABO2EN2_LOCUS20079 [CAN8722319.1]; DAGABO2EN1_LOCUS15034 [CAN8736625.1]; DAGABO2EN1_LOCUS24214 (fragment) [CAN8760818.1]; DAGABO2EN1_LOCUS22046 [CAN8756426.1]; DAGABO2EN1_LOCUS55729 [CAN8820015.1]; DAGABO2EN2_LOCUS23709 [CAN8734664.1]; DAGABO2EN2_LOCUS43154 [CAN8780799.1]; DAGABO2EN1_LOCUS58050 [CAN8822336.1]; DAGABO2EN1_LOCUS18450 [CAN8746670.1]; DAGABO2EN2_LOCUS27305 [CAN8745648.1]; DAGABO2EN2_LOCUS52980 [CAN8799823.1]; DAGABO2EN1_LOCUS20708 [CAN8753750.1]; DAGABO2EN1_LOCUS11559 [CAN8726034.1]; DAGABO2EN2_LOCUS55377 (fragment) [CAN8804952.1]; DAGABO2EN2_LOCUS29235 [CAN8751794.1]; DAGABO2EN2_LOCUS58694 [CAN8811877.1]; DAGABO2EN1_LOCUS1182 [CAN8685374.1]; DAGABO2EN2_LOCUS30297 [CAN8754137.1]; DAGABO2EN2_LOCUS24211 [CAN8736092.1]; DAGABO2EN1_LOCUS15109 [CAN8736850.1]; DAGABO2EN1_LOCUS3122 (fragment) [CAN8693532.1]; DAGABO2EN1_LOCUS12645 [CAN8731338.1]; DAGABO2EN2_LOCUS22088 [CAN8729307.1]; DAGABO2EN1_LOCUS34851 [CAN8781088.1]; DAGABO2EN2_LOCUS22090 [CAN8729311.1]; DAGABO2EN1_LOCUS24221 [CAN8760832.1]; DAGABO2EN2_LOCUS22058 [CAN8729247.1]; DAGABO2EN1_LOCUS32102 [CAN8775565.1]; DAGABO2EN2_LOCUS5961 [CAN8669647.1]; DAGABO2EN1_LOCUS23991 [CAN8760372.1]; DAGABO2EN2_LOCUS34918 [CAN8763321.1]; DAGABO2EN1_LOCUS24220 [CAN8760830.1]; DAGABO2EN1_LOCUS24216 [CAN8760822.1]; DAGABO2EN2_LOCUS24223 [CAN8736128.1]; DAGABO2EN1_LOCUS2470 [CAN8691392.1]; DAGABO2EN1_LOCUS32078 (fragment) [CAN8775517.1]; DAGABO2EN2_LOCUS8518 [CAN8677334.1]; DAGABO2EN1_LOCUS50109 [CAN8811726.1]; DAGABO2EN2_LOCUS22064 [CAN8729259.1]; DAGABO2EN1_LOCUS22125 [CAN8756584.1]; DAGABO2EN1_LOCUS27209 [CAN8766847.1]; DAGABO2EN1_LOCUS2391 [CAN8691155.1]; DAGABO2EN2_LOCUS18589 [CAN8715490.1]; DAGABO2EN1_LOCUS22051 [CAN8756436.1]; DAGABO2EN2_LOCUS30266 (fragment) [CAN8754075.1]; DAGABO2EN1_LOCUS47832 [CAN8807196.1]; DAGABO2EN1_LOCUS11631 [CAN8726251.1]; DAGABO2EN1_LOCUS22016 (fragment) [CAN8756366.1]; DAGABO2EN1_LOCUS15032 [CAN8736619.1]; DAGABO2EN2_LOCUS56058 [CAN8806606.1]; DAGABO2EN1_LOCUS27200 [CAN8766829.1]; DAGABO2EN1_LOCUS18449 [CAN8746667.1]; DAGABO2EN1_LOCUS55101 [CAN8819387.1]; DAGABO2EN2_LOCUS22084 [CAN8729299.1]; DAGABO2EN2_LOCUS8149 [CAN8676227.1]; DAGABO2EN2_LOCUS34980 [CAN8763445.1]; DAGABO2EN2_LOCUS27129 [CAN8745296.1]; DAGABO2EN2_LOCUS42600 [CAN8778775.1]; DAGABO2EN1_LOCUS15110 [CAN8736853.1]; DAGABO2EN2_LOCUS3382 [CAN8664964.1]; DAGABO2EN1_LOCUS27202 [CAN8766833.1]; DAGABO2EN2_LOCUS27302 [CAN8745642.1]; DAGABO2EN2_LOCUS27117 (fragment) [CAN8745272.1]; DAGABO2EN2_LOCUS23974 [CAN8735380.1]; DAGABO2EN1_LOCUS6002 [CAN8704476.1]; DAGABO2EN2_LOCUS15278 [CAN8702207.1]; DAGABO2EN1_LOCUS17149 [CAN8743782.1]; DAGABO2EN2_LOCUS57643 [CAN8809631.1]; DAGABO2EN2_LOCUS12699 [CAN8693416.1]; DAGABO2EN2_LOCUS20821 [CAN8725285.1]; DAGABO2EN1_LOCUS22029 [CAN8756392.1]; DAGABO2EN2_LOCUS23975 [CAN8735383.1]; DAGABO2EN2_LOCUS29236 [CAN8751797.1]; DAGABO2EN2_LOCUS29234 [CAN8751792.1]; DAGABO2EN1_LOCUS18421 (fragment) [CAN8746583.1]; DAGABO2EN1_LOCUS52778 [CAN8817064.1]; DAGABO2EN1_LOCUS23985 [CAN8760360.1]; DAGABO2EN2_LOCUS34920 [CAN8763325.1]; DAGABO2EN2_LOCUS27134 [CAN8745306.1]; DAGABO2EN1_LOCUS55165 (fragment) [CAN8819451.1]; DAGABO2EN1_LOCUS54489 (fragment) [CAN8818775.1]; DAGABO2EN2_LOCUS23978 (fragment) [CAN8735392.1]
CE8 (264): DAGABO2EN2_LOCUS165 [CAN8659556.1]; DAGABO2EN1_LOCUS23743 [CAN8759876.1]; DAGABO2EN2_LOCUS24224 [CAN8736131.1]; DAGABO2EN2_LOCUS29293 [CAN8751968.1]; DAGABO2EN1_LOCUS9007 [CAN8717228.1]; DAGABO2EN2_LOCUS27298 [CAN8745634.1]; DAGABO2EN2_LOCUS2481 [CAN8663162.1]; DAGABO2EN2_LOCUS59013 [CAN8812515.1]; DAGABO2EN2_LOCUS37991 [CAN8770240.1]; DAGABO2EN2_LOCUS24215 [CAN8736104.1]; DAGABO2EN1_LOCUS23992 [CAN8760374.1]; DAGABO2EN2_LOCUS48280 [CAN8790941.1]; DAGABO2EN2_LOCUS35342 [CAN8764459.1]; DAGABO2EN2_LOCUS45744 [CAN8786022.1]; DAGABO2EN1_LOCUS34916 (fragment) [CAN8781218.1]; DAGABO2EN2_LOCUS24213 [CAN8736098.1]; DAGABO2EN1_LOCUS27431 [CAN8767291.1]; DAGABO2EN2_LOCUS52309 (fragment) [CAN8798488.1]; DAGABO2EN1_LOCUS50108 [CAN8811725.1]; DAGABO2EN2_LOCUS11702 [CAN8688203.1]; DAGABO2EN2_LOCUS27119 (fragment) [CAN8745276.1]; DAGABO2EN2_LOCUS22089 [CAN8729309.1]; DAGABO2EN1_LOCUS32103 [CAN8775567.1]; DAGABO2EN2_LOCUS50564 [CAN8795874.1]; DAGABO2EN2_LOCUS27299 [CAN8745636.1]; DAGABO2EN1_LOCUS22052 [CAN8756438.1]; DAGABO2EN2_LOCUS24221 [CAN8736122.1]; DAGABO2EN2_LOCUS33865 [CAN8761216.1]; DAGABO2EN1_LOCUS3346 [CAN8694204.1]; DAGABO2EN2_LOCUS32128 [CAN8758066.1]; DAGABO2EN1_LOCUS11557 [CAN8726028.1]; DAGABO2EN1_LOCUS34915 [CAN8781216.1]; DAGABO2EN1_LOCUS23980 [CAN8760350.1]; DAGABO2EN2_LOCUS14239 (fragment) [CAN8698940.1]; DAGABO2EN2_LOCUS15198 [CAN8701890.1]; DAGABO2EN1_LOCUS56961 [CAN8821247.1]; DAGABO2EN2_LOCUS34999 [CAN8763483.1]; DAGABO2EN2_LOCUS18564 [CAN8715415.1]; DAGABO2EN1_LOCUS8227 [CAN8713362.1]; DAGABO2EN2_LOCUS9112 [CAN8679936.1]; DAGABO2EN1_LOCUS23278 [CAN8758946.1]; DAGABO2EN2_LOCUS24222 [CAN8736125.1]; DAGABO2EN2_LOCUS5966 [CAN8669652.1]; DAGABO2EN2_LOCUS34981 [CAN8763447.1]; DAGABO2EN1_LOCUS6007 [CAN8704496.1]; DAGABO2EN2_LOCUS23966 (fragment) [CAN8735356.1]; DAGABO2EN1_LOCUS26940 [CAN8766309.1]; DAGABO2EN2_LOCUS27304 [CAN8745646.1]; DAGABO2EN1_LOCUS23998 [CAN8760386.1]; DAGABO2EN1_LOCUS27436 [CAN8767301.1]; DAGABO2EN1_LOCUS24219 [CAN8760828.1]; DAGABO2EN2_LOCUS27120 (fragment) [CAN8745278.1]; DAGABO2EN2_LOCUS18595 (fragment) [CAN8715508.1]; DAGABO2EN1_LOCUS12625 [CAN8731278.1]; DAGABO2EN1_LOCUS22053 [CAN8756440.1]; DAGABO2EN2_LOCUS60310 [CAN8815111.1]; DAGABO2EN1_LOCUS22049 [CAN8756432.1]; DAGABO2EN1_LOCUS52776 [CAN8817062.1]; DAGABO2EN1_LOCUS10616 (fragment) [CAN8722313.1]; DAGABO2EN2_LOCUS18593 [CAN8715502.1]; DAGABO2EN1_LOCUS18519 (fragment) [CAN8746877.1]; DAGABO2EN1_LOCUS15638 [CAN8738436.1]; DAGABO2EN2_LOCUS2400 [CAN8663000.1]; DAGABO2EN2_LOCUS26416 [CAN8743588.1]; DAGABO2EN1_LOCUS32020 [CAN8775401.1]; DAGABO2EN1_LOCUS31027 [CAN8774252.1]; DAGABO2EN2_LOCUS18603 [CAN8715532.1]; DAGABO2EN1_LOCUS42166 [CAN8795629.1]; DAGABO2EN2_LOCUS24217 [CAN8736110.1]; DAGABO2EN2_LOCUS17299 [CAN8710980.1]; DAGABO2EN2_LOCUS15279 [CAN8702211.1]; DAGABO2EN2_LOCUS18596 (fragment) [CAN8715511.1]; DAGABO2EN1_LOCUS12148 [CAN8727849.1]; DAGABO2EN2_LOCUS27303 [CAN8745644.1]; DAGABO2EN2_LOCUS60656 [CAN8815797.1]; DAGABO2EN1_LOCUS8232 [CAN8713377.1]; DAGABO2EN2_LOCUS54260 (fragment) [CAN8802718.1]; DAGABO2EN1_LOCUS37871 [CAN8788082.1]; DAGABO2EN2_LOCUS27118 (fragment) [CAN8745274.1]; DAGABO2EN2_LOCUS50565 [CAN8795876.1]; DAGABO2EN1_LOCUS23989 (fragment) [CAN8760368.1]; DAGABO2EN1_LOCUS24215 (fragment) [CAN8760820.1]; DAGABO2EN1_LOCUS15639 (fragment) [CAN8738439.1]; DAGABO2EN1_LOCUS22024 (fragment) [CAN8756382.1]; DAGABO2EN2_LOCUS85 [CAN8659476.1]; DAGABO2EN1_LOCUS2471 [CAN8691395.1]; DAGABO2EN2_LOCUS2482 [CAN8663164.1]; DAGABO2EN1_LOCUS22047 [CAN8756428.1]; DAGABO2EN2_LOCUS23253 [CAN8733752.1]; DAGABO2EN2_LOCUS12198 [CAN8690111.1]; DAGABO2EN1_LOCUS18439 [CAN8746637.1]; DAGABO2EN1_LOCUS35308 [CAN8782930.1]; DAGABO2EN2_LOCUS22086 [CAN8729303.1]; DAGABO2EN1_LOCUS52777 [CAN8817063.1]; DAGABO2EN2_LOCUS53581 [CAN8801605.1]; DAGABO2EN2_LOCUS15789 [CAN8703915.1]; DAGABO2EN1_LOCUS58366 [CAN8822652.1]; DAGABO2EN1_LOCUS26435 [CAN8765299.1]; DAGABO2EN1_LOCUS34936 [CAN8781258.1]; DAGABO2EN1_LOCUS50107 [CAN8811724.1]; DAGABO2EN1_LOCUS6403 [CAN8705715.1]; DAGABO2EN1_LOCUS18451 [CAN8746673.1]; DAGABO2EN2_LOCUS2480 (fragment) [CAN8663160.1]; DAGABO2EN1_LOCUS244 [CAN8682233.1]; DAGABO2EN2_LOCUS11701 [CAN8688199.1]; DAGABO2EN2_LOCUS24214 (fragment) [CAN8736101.1]; DAGABO2EN2_LOCUS11629 [CAN8687912.1]; DAGABO2EN2_LOCUS22082 [CAN8729295.1]; DAGABO2EN1_LOCUS18418 (fragment) [CAN8746574.1]; DAGABO2EN1_LOCUS22020 (fragment) [CAN8756374.1]; DAGABO2EN1_LOCUS11630 [CAN8726248.1]; DAGABO2EN2_LOCUS23964 (fragment) [CAN8735350.1]; DAGABO2EN2_LOCUS23971 [CAN8735371.1]; DAGABO2EN1_LOCUS24212 [CAN8760814.1]
CE8+CE8 (3): DAGABO2EN1_LOCUS27434 (fragment) [CAN8767297.1]; DAGABO2EN2_LOCUS164 (fragment) [CAN8659555.1]; DAGABO2EN2_LOCUS27126 [CAN8745290.1]
CE11 (4): DAGABO2EN1_LOCUS6092 [CAN8704783.1]; DAGABO2EN2_LOCUS8223 [CAN8676448.1]; DAGABO2EN1_LOCUS8282 [CAN8713527.1]; DAGABO2EN2_LOCUS6054 [CAN8669740.1]
CE13 (40): DAGABO2EN1_LOCUS53878 (fragment) [CAN8818164.1]; DAGABO2EN2_LOCUS51708 [CAN8797286.1]; DAGABO2EN2_LOCUS54807 (fragment) [CAN8803812.1]; DAGABO2EN2_LOCUS36191 [CAN8765830.1]; DAGABO2EN1_LOCUS53913 [CAN8818199.1]; DAGABO2EN1_LOCUS36143 [CAN8784600.1]; DAGABO2EN1_LOCUS16149 [CAN8741458.1]; DAGABO2EN1_LOCUS51507 (fragment) [CAN8814402.1]; DAGABO2EN1_LOCUS54367 (fragment) [CAN8818653.1]; DAGABO2EN1_LOCUS51200 [CAN8813788.1]; DAGABO2EN2_LOCUS36192 [CAN8765832.1]; DAGABO2EN1_LOCUS38692 [CAN8789662.1]; DAGABO2EN2_LOCUS51677 (fragment) [CAN8797224.1]; DAGABO2EN2_LOCUS16327 [CAN8707229.1]; DAGABO2EN2_LOCUS15421 [CAN8702780.1]; DAGABO2EN1_LOCUS28692 [CAN8769276.1]; DAGABO2EN2_LOCUS38841 [CAN8771158.1]; DAGABO2EN1_LOCUS19705 [CAN8751481.1]; DAGABO2EN2_LOCUS54834 (fragment) [CAN8803866.1]; DAGABO2EN2_LOCUS51707 [CAN8797284.1]; DAGABO2EN2_LOCUS11862 [CAN8688837.1]; DAGABO2EN2_LOCUS54908 (fragment) [CAN8804014.1]; DAGABO2EN2_LOCUS54881 [CAN8803960.1]; DAGABO2EN1_LOCUS53912 (fragment) [CAN8818198.1]; DAGABO2EN2_LOCUS28579 [CAN8749062.1]; DAGABO2EN2_LOCUS54880 [CAN8803958.1]; DAGABO2EN2_LOCUS48959 [CAN8791645.1]; DAGABO2EN2_LOCUS54576 (fragment) [CAN8803350.1]; DAGABO2EN1_LOCUS25557 [CAN8763506.1]; DAGABO2EN1_LOCUS46032 [CAN8803743.1]; DAGABO2EN1_LOCUS11790 (fragment) [CAN8726728.1]; DAGABO2EN2_LOCUS55313 [CAN8804824.1]; DAGABO2EN1_LOCUS54376 (fragment) [CAN8818662.1]; DAGABO2EN1_LOCUS51157 (fragment) [CAN8813702.1]; DAGABO2EN2_LOCUS54912 [CAN8804022.1]; DAGABO2EN2_LOCUS25547 [CAN8739749.1]; DAGABO2EN2_LOCUS19866 [CAN8721467.1]; DAGABO2EN1_LOCUS51199 (fragment) [CAN8813786.1]; DAGABO2EN1_LOCUS15274 [CAN8737344.1]; DAGABO2EN1_LOCUS48501 [CAN8808539.1]
CEnc (10): DAGABO2EN1_LOCUS52721 [CAN8816834.1]; DAGABO2EN1_LOCUS22816 [CAN8757837.1]; DAGABO2EN2_LOCUS22812 [CAN8730911.1]; DAGABO2EN2_LOCUS51676 [CAN8797222.1]; DAGABO2EN1_LOCUS24564 [CAN8761519.1]; DAGABO2EN2_LOCUS53315 [CAN8801339.1]; DAGABO2EN1_LOCUS26643 [CAN8765715.1]; DAGABO2EN2_LOCUS38246 [CAN8770495.1]; DAGABO2EN1_LOCUS39603 [CAN8790702.1]; DAGABO2EN1_LOCUS51155 [CAN8813698.1]
AA1 (66): DAGABO2EN2_LOCUS26415 [CAN8743585.1]; DAGABO2EN1_LOCUS32552 [CAN8777406.1]; DAGABO2EN1_LOCUS19648 [CAN8751367.1]; DAGABO2EN2_LOCUS31623 [CAN8756789.1]; DAGABO2EN2_LOCUS32559 [CAN8758605.1]; DAGABO2EN1_LOCUS29625 [CAN8771651.1]; DAGABO2EN2_LOCUS16278 [CAN8707082.1]; DAGABO2EN2_LOCUS39961 [CAN8773398.1]; DAGABO2EN1_LOCUS39411 [CAN8790381.1]; DAGABO2EN2_LOCUS39958 [CAN8773392.1]; DAGABO2EN2_LOCUS19734 [CAN8720938.1]; DAGABO2EN1_LOCUS53727 [CAN8818013.1]; DAGABO2EN1_LOCUS29764 [CAN8771929.1]; DAGABO2EN2_LOCUS19814 [CAN8721259.1]; DAGABO2EN2_LOCUS15066 [CAN8701361.1]; DAGABO2EN2_LOCUS23252 [CAN8733750.1]; DAGABO2EN2_LOCUS32557 [CAN8758601.1]; DAGABO2EN1_LOCUS14906 [CAN8736241.1]; DAGABO2EN2_LOCUS29158 [CAN8750344.1]; DAGABO2EN2_LOCUS48129 (fragment) [CAN8790639.1]; DAGABO2EN1_LOCUS59584 [CAN8823870.1]; DAGABO2EN2_LOCUS16279 [CAN8707085.1]; DAGABO2EN2_LOCUS37309 [CAN8768066.1]; DAGABO2EN1_LOCUS29278 [CAN8769983.1]; DAGABO2EN2_LOCUS32150 [CAN8758088.1]; DAGABO2EN1_LOCUS16094 [CAN8741348.1]; DAGABO2EN2_LOCUS32415 [CAN8758353.1]; DAGABO2EN1_LOCUS37214 [CAN8785771.1]; DAGABO2EN2_LOCUS39960 [CAN8773396.1]; DAGABO2EN2_LOCUS31625 [CAN8756793.1]; DAGABO2EN2_LOCUS19775 [CAN8721102.1]; DAGABO2EN2_LOCUS26126 [CAN8741002.1]; DAGABO2EN2_LOCUS31774 [CAN8757091.1]; DAGABO2EN1_LOCUS32554 [CAN8777410.1]; DAGABO2EN1_LOCUS32193 [CAN8776688.1]; DAGABO2EN1_LOCUS16095 [CAN8741350.1]; DAGABO2EN1_LOCUS39409 [CAN8790379.1]; DAGABO2EN1_LOCUS19607 [CAN8751285.1]; DAGABO2EN2_LOCUS55053 [CAN8804304.1]; DAGABO2EN1_LOCUS16018 [CAN8741196.1]; DAGABO2EN1_LOCUS23277 [CAN8758944.1]; DAGABO2EN1_LOCUS32652 [CAN8777606.1]; DAGABO2EN1_LOCUS16056 [CAN8741272.1]; DAGABO2EN1_LOCUS29761 [CAN8771923.1]; DAGABO2EN1_LOCUS51021 [CAN8813430.1]; DAGABO2EN2_LOCUS48130 (fragment) [CAN8790641.1]; DAGABO2EN1_LOCUS29848 [CAN8772097.1]; DAGABO2EN2_LOCUS57543 [CAN8809431.1]; DAGABO2EN1_LOCUS26149 [CAN8764110.1]; DAGABO2EN2_LOCUS11488 [CAN8687349.1]; DAGABO2EN2_LOCUS37311 [CAN8768070.1]; DAGABO2EN2_LOCUS16190 [CAN8706817.1]; DAGABO2EN1_LOCUS32415 [CAN8777132.1]; DAGABO2EN2_LOCUS16234 [CAN8706949.1]; DAGABO2EN2_LOCUS31541 [CAN8756625.1]; DAGABO2EN1_LOCUS26434 [CAN8765297.1]; DAGABO2EN2_LOCUS60214 [CAN8814919.1]; DAGABO2EN1_LOCUS56872 [CAN8821158.1]; DAGABO2EN2_LOCUS51524 [CAN8796918.1]; DAGABO2EN1_LOCUS11431 [CAN8725578.1]; DAGABO2EN1_LOCUS19568 [CAN8751207.1]; DAGABO2EN2_LOCUS32653 [CAN8758793.1]; DAGABO2EN1_LOCUS37215 [CAN8785773.1]; DAGABO2EN2_LOCUS32018 [CAN8757579.1]; DAGABO2EN1_LOCUS29375 [CAN8771151.1]; DAGABO2EN1_LOCUS30452 (fragment) [CAN8773305.1]
AA2 (23): DAGABO2EN2_LOCUS39311 [CAN8772098.1]; DAGABO2EN2_LOCUS48076 [CAN8790533.1]; DAGABO2EN2_LOCUS16421 [CAN8707511.1]; DAGABO2EN2_LOCUS34035 [CAN8761556.1]; DAGABO2EN1_LOCUS23117 [CAN8758624.1]; DAGABO2EN2_LOCUS30106 (fragment) [CAN8753755.1]; DAGABO2EN2_LOCUS23114 [CAN8733474.1]; DAGABO2EN2_LOCUS26273 [CAN8743159.1]; DAGABO2EN2_LOCUS19958 [CAN8721834.1]; DAGABO2EN1_LOCUS26303 [CAN8765035.1]; DAGABO2EN1_LOCUS45136 [CAN8801951.1]; DAGABO2EN2_LOCUS60390 [CAN8815265.1]; DAGABO2EN1_LOCUS36593 [CAN8785054.1]; DAGABO2EN2_LOCUS19090 (fragment) [CAN8717283.1]; DAGABO2EN2_LOCUS57723 [CAN8809791.1]; DAGABO2EN1_LOCUS16245 [CAN8741650.1]; DAGABO2EN1_LOCUS59764 [CAN8824050.1]; DAGABO2EN2_LOCUS36693 [CAN8766834.1]; DAGABO2EN1_LOCUS19799 [CAN8751674.1]; DAGABO2EN1_LOCUS57051 [CAN8821337.1]; DAGABO2EN1_LOCUS1488 (fragment) [CAN8686598.1]; DAGABO2EN1_LOCUS47656 (fragment) [CAN8806847.1]; DAGABO2EN1_LOCUS39108 [CAN8790078.1]
AA3 (15): DAGABO2EN1_LOCUS52989 [CAN8817275.1]; DAGABO2EN1_LOCUS15189 [CAN8737090.1]; DAGABO2EN1_LOCUS52771 [CAN8817057.1]; DAGABO2EN2_LOCUS50769 [CAN8796146.1]; DAGABO2EN1_LOCUS47068 [CAN8805815.1]; DAGABO2EN2_LOCUS11778 [CAN8688503.1]; DAGABO2EN2_LOCUS49948 [CAN8793532.1]; DAGABO2EN1_LOCUS50293 [CAN8811974.1]; DAGABO2EN1_LOCUS11701 [CAN8726461.1]; DAGABO2EN2_LOCUS15345 [CAN8702477.1]; DAGABO2EN1_LOCUS49496 [CAN8810524.1]; DAGABO2EN2_LOCUS55842 [CAN8805882.1]; DAGABO2EN2_LOCUS47458 [CAN8788453.1]; DAGABO2EN1_LOCUS50100 [CAN8811717.1]; DAGABO2EN2_LOCUS50558 [CAN8795862.1]
AA5 (35): DAGABO2EN2_LOCUS19803 [CAN8721215.1]; DAGABO2EN2_LOCUS20769 [CAN8725077.1]; DAGABO2EN2_LOCUS37906 (fragment) [CAN8770155.1]; DAGABO2EN2_LOCUS25023 (fragment) [CAN8738529.1]; DAGABO2EN2_LOCUS4958 [CAN8668644.1]; DAGABO2EN1_LOCUS20651 [CAN8753636.1]; DAGABO2EN2_LOCUS28055 [CAN8747490.1]; DAGABO2EN1_LOCUS21834 (fragment) [CAN8756002.1]; DAGABO2EN1_LOCUS35219 (fragment) [CAN8782752.1]; DAGABO2EN1_LOCUS7160 [CAN8709467.1]; DAGABO2EN2_LOCUS35260 (fragment) [CAN8764377.1]; DAGABO2EN2_LOCUS28056 (fragment) [CAN8747493.1]; DAGABO2EN1_LOCUS18240 [CAN8746181.1]; DAGABO2EN1_LOCUS4965 [CAN8700875.1]; DAGABO2EN2_LOCUS21876 [CAN8728844.1]; DAGABO2EN2_LOCUS18372 [CAN8714722.1]; DAGABO2EN2_LOCUS25026 [CAN8738538.1]; DAGABO2EN2_LOCUS4956 [CAN8668642.1]; DAGABO2EN2_LOCUS21878 [CAN8728850.1]; DAGABO2EN2_LOCUS37905 [CAN8770154.1]; DAGABO2EN1_LOCUS17074 [CAN8743556.1]; DAGABO2EN1_LOCUS28177 [CAN8768761.1]; DAGABO2EN1_LOCUS37791 [CAN8787922.1]; DAGABO2EN2_LOCUS35259 [CAN8764376.1]; DAGABO2EN2_LOCUS7089 [CAN8673046.1]; DAGABO2EN1_LOCUS37790 [CAN8787920.1]; DAGABO2EN1_LOCUS19637 [CAN8751345.1]; DAGABO2EN1_LOCUS16083 [CAN8741326.1]; DAGABO2EN1_LOCUS28176 (fragment) [CAN8768760.1]; DAGABO2EN1_LOCUS21830 [CAN8755994.1]; DAGABO2EN1_LOCUS24975 (fragment) [CAN8762341.1]; DAGABO2EN1_LOCUS7161 [CAN8709471.1]; DAGABO2EN1_LOCUS24974 (fragment) [CAN8762339.1]; DAGABO2EN2_LOCUS17242 [CAN8710752.1]; DAGABO2EN2_LOCUS16264 [CAN8707040.1]